# Pyruvate metabolism - Candidatus Caldarchaeum subterraneum
KEGG pathway csu00620
Organism: Candidatus Caldarchaeum subterraneum (Prokaryotes > Archaea > Nitrososphaerota > Caldarchaeum)
Derived from the reference map by orthology, which does not show that the pathway is active here.
Class: Metabolism > Carbohydrate metabolism

Pyruvate oxidation, pyruvate => acetyl-CoA (module M00307, complete in this genome)
1. Pyruvate + Thiamin diphosphate => 2-(alpha-Hydroxyethyl)thiamine diphosphate. Pyruvate + Thiamin diphosphate <=> 2-(alpha-Hydroxyethyl)thiamine diphosphate + CO2 (R00014, EC 1.2.4.1). Catalysed by pyruvate dehydrogenase E1 component subunit alpha: CSUB_C0251, CSUB_C1350; pyruvate dehydrogenase E1 component subunit beta: CSUB_C1590.
2. 2-(alpha-Hydroxyethyl)thiamine diphosphate + Enzyme N6-(lipoyl)lysine <=> [Dihydrolipoyllysine-residue acetyltransferase] S-acetyldihydrolipoyllysine + Thiamin diphosphate (R03270, EC 1.2.4.1). Catalysed by pyruvate dehydrogenase E1 component subunit alpha: CSUB_C0251, CSUB_C1350; pyruvate dehydrogenase E1 component subunit beta: CSUB_C1590.
3. [Dihydrolipoyllysine-residue acetyltransferase] S-acetyldihydrolipoyllysine <=> Acetyl-CoA + Enzyme N6-(dihydrolipoyl)lysine. Acetyl-CoA + Enzyme N6-(dihydrolipoyl)lysine <=> CoA + [Dihydrolipoyllysine-residue acetyltransferase] S-acetyldihydrolipoyllysine (R02569, EC 2.3.1.12). Catalysed by pyruvate dehydrogenase E2 component (dihydrolipoyllysine-residue acetyltransferase): CSUB_C1263.
* Alternative to steps 1-3: Pyruvate => Acetyl-CoA. Pyruvate + CoA + NAD+ <=> Acetyl-CoA + CO2 + NADH + H+ (R00209, EC 1.2.1.104). Catalysed by pyruvate dehydrogenase E1 component subunit alpha: CSUB_C0251, CSUB_C1350; pyruvate dehydrogenase E1 component subunit beta: CSUB_C1590; dihydrolipoyl dehydrogenase: CSUB_C1589; pyruvate dehydrogenase E2 component (dihydrolipoyllysine-residue acetyltransferase): CSUB_C1263. Alternatively: 2 Reduced ferredoxin + Acetyl-CoA + CO2 + 2 H+ <=> 2 Oxidized ferredoxin + Pyruvate + CoA (R01196, EC 1.2.7.1, 1.2.7.11). Catalysed by pyruvate ferredoxin oxidoreductase alpha subunit: CSUB_C0069, CSUB_C0742; pyruvate ferredoxin oxidoreductase beta subunit: CSUB_C0068, CSUB_C0743; pyruvate ferredoxin oxidoreductase delta subunit: CSUB_C0741; pyruvate ferredoxin oxidoreductase gamma subunit: CSUB_C0070, CSUB_C0740; 2-oxoglutarate/2-oxoacid ferredoxin oxidoreductase subunit alpha: CSUB_C1635; 2-oxoglutarate/2-oxoacid ferredoxin oxidoreductase subunit beta: CSUB_C1634.
4. Enzyme N6-(dihydrolipoyl)lysine <=> Enzyme N6-(lipoyl)lysine. Enzyme N6-(dihydrolipoyl)lysine + NAD+ <=> Enzyme N6-(lipoyl)lysine + NADH + H+ (R07618, EC 1.8.1.4). Catalysed by dihydrolipoyl dehydrogenase: CSUB_C1589.

CAM (Crassulacean acid metabolism), dark (module M00168, complete in this genome)
1. Phosphoenolpyruvate + CO2 => Oxaloacetate. Orthophosphate + Oxaloacetate <=> H2O + Phosphoenolpyruvate + CO2 (R00345, EC 4.1.1.31). Catalysed by phosphoenolpyruvate carboxylase: CSUB_C1706.
2. Oxaloacetate <=> (S)-Malate. (S)-Malate + NAD+ <=> Oxaloacetate + NADH + H+ (R00342, EC 1.1.1.37). Catalysed by malate dehydrogenase: CSUB_C1043.

Further reactions
* Pyruvate <=> Phosphoenolpyruvate. ATP + Pyruvate + Orthophosphate <=> AMP + Phosphoenolpyruvate + Diphosphate (R00206, EC 2.7.9.1). Catalysed by pyruvate, orthophosphate dikinase: CSUB_C1231.
* Phosphoenolpyruvate => Pyruvate. ATP + Pyruvate <=> ADP + Phosphoenolpyruvate (R00200, EC 2.7.1.40). Catalysed by pyruvate kinase: CSUB_C0804.
* Acetyl phosphate => Acetate. Acetyl phosphate + H2O <=> Acetate + Orthophosphate (R00317, EC 3.6.1.7). Catalysed by acylphosphatase: CSUB_C0547.
* Acetate <=> Acetyl-CoA. ATP + Acetate + CoA <=> ADP + Acetyl-CoA + Orthophosphate (R00229, EC 6.2.1.13). Catalysed by acetate---CoA ligase (ADP-forming): CSUB_C0071.
* Acetate <=> Acetyl adenylate. ATP + Acetate <=> Diphosphate + Acetyl adenylate (R00316, EC 6.2.1.1). Catalysed by acetyl-CoA synthetase: CSUB_C1538.
* Acetyl adenylate <=> Acetyl-CoA. Acetyl adenylate + CoA <=> AMP + Acetyl-CoA (R00236, EC 6.2.1.1). Catalysed by acetyl-CoA synthetase: CSUB_C1538.
* Acetyl-CoA => Acetoacetyl-CoA. 2 Acetyl-CoA <=> CoA + Acetoacetyl-CoA (R00238, EC 2.3.1.9). Catalysed by acetyl-CoA C-acetyltransferase: CSUB_C0373, CSUB_C1353, CSUB_C1354, CSUB_C1470.
* Acetyl-CoA => (S)-Malate. (S)-Malate + CoA <=> Acetyl-CoA + H2O + Glyoxylate (R00472, EC 2.3.3.9). Catalysed by malate synthase: CSUB_C1143.
* (S)-Malate <=> Pyruvate. (S)-Malate + NAD+ <=> Pyruvate + CO2 + NADH + H+ (R00214, EC 1.1.1.38). Catalysed by malate dehydrogenase (oxaloacetate-decarboxylating): CSUB_C1205.
* Acetyl-CoA => alpha-Isopropylmalate. alpha-Isopropylmalate + CoA <=> Acetyl-CoA + 3-Methyl-2-oxobutanoic acid + H2O (R01213, EC 2.3.3.13). Catalysed by 2-isopropylmalate synthase: CSUB_C0817, CSUB_C1036.
* Phosphoenolpyruvate => Pyruvate. Nucleoside triphosphate + Pyruvate <=> NDP + Phosphoenolpyruvate (R02320, EC 2.7.1.40). Catalysed by pyruvate kinase: CSUB_C0804.
* (S)-Malate <=> Fumarate. (S)-Malate <=> Fumarate + H2O (R01082, EC 4.2.1.2). Catalysed by fumarate hydratase, class II: CSUB_C1614.
* (R)-S-Lactoylglutathione => (R)-Lactate. (R)-S-Lactoylglutathione + H2O <=> Glutathione + (R)-Lactate (R01736, EC 3.1.2.6). Catalysed by hydroxyacylglutathione hydrolase: CSUB_C1150.

Modules complete in this genome
* CAM (Crassulacean acid metabolism), dark (M00168)
* Pyruvate oxidation, pyruvate => acetyl-CoA (M00307)
